1-deoxy-D-xylulose 5-phosphate biosynthesis in Methylocystis heyeri

Class: Metabolic intermediate biosynthesis. Proteins placed by automatic annotation (unreviewed entries).

Sub-pathway: 1-deoxy-D-xylulose 5-phosphate from D-glyceraldehyde 3-phosphate and pyruvate
Step 1 of 1: 1-deoxy-D-xylulose-5-phosphate synthase (EC 2.2.1.7). Genes: dxs (H2LOC_019135, A0A6B8KLC9)
  D-glyceraldehyde 3-phosphate + pyruvate + H(+) = 1-deoxy-D-xylulose 5-phosphate + CO2 [RHEA:12605]
